A KEGG organism pathway
Organism: Odocoileus virginianus (white-tailed deer) (Eukaryotes > Animals > Mammals > Artiodactyla)
Derived from the reference map by orthology, which does not show that the pathway is active here.

## Interactions and regulation (reference wiring, genes placed by orthology)
Endoxifen inhibits ESR1/ESR2.
Fulvestrant (JAN/USP/INN) inhibits ESR1/ESR2.
Estradiol-17beta has lost its interaction with ESR1/ESR2.
ESR1/ESR2 binds NCOA3/MED1/CARM1.
Estradiol-17beta activates GPER1.
GPER1 activates GNAS/110145035 [GNAS].
GNAS/110145035 [GNAS] activates SRC and ADCY1 group (ADCY1, ADCY2, ADCY3, ADCY4, ADCY5, ADCY6, ADCY7, ADCY8, ADCY9).
SRC activates MMP2.
MMP2 activates HBEGF.
HBEGF activates HBEGF.
HBEGF activates EGFR.
EGFR activates SHC1 group (SHC1, SHC2, SHC3, SHC4) and PIK3CA group (PIK3CA, PIK3CD, PIK3R3, PIK3R2, PIK3R1).
SHC1 group activates GRB2.
GRB2 activates SOS2/SOS1.
SOS2/SOS1 activates HRAS/KRAS/NRAS.
HRAS/KRAS/NRAS activates ARAF/BRAF/RAF1.
ARAF/BRAF/RAF1 activates MAP2K1/MAP2K2 by phosphorylation.
MAP2K1/MAP2K2 activates MAPK3/MAPK1/110134021 [ERK] by phosphorylation.
MAPK3/MAPK1/110134021 [ERK] activates JUN and FOS by phosphorylation.
PIK3CA group indirectly activates AKT1/AKT3/AKT2.
AKT1/AKT3/AKT2 indirectly activates MTOR.
MTOR activates RPS6KB2/RPS6KB1.
RPS6KB2/RPS6KB1 activates NCOA3/MED1/CARM1, ESR1/ESR2 and FOS/JUN/SP1 by phosphorylation.
NCOA3/MED1/CARM1 binds FOS/JUN/SP1.
ADCY1 group activates 3',5'-Cyclic AMP.
3',5'-Cyclic AMP activates PRKACB/PRKACA.
PRKACB/PRKACA inhibits ARAF/BRAF/RAF1 by phosphorylation.
PRKACB/PRKACA activates ESR1/ESR2, NCOA3/MED1/CARM1, FOS/JUN/SP1 and RPS6KB2/RPS6KB1 by phosphorylation.
ESR1/ESR2 binds NCOR1.
IGF1 activates IGF1R.
IGF1R activates SHC1 group and PIK3CA group.
GPER1 binds PTK2 and SRC.
PTK2 binds SRC.
PTK2 activates PIK3CA group.
Tamoxifen (INN) activates GPER1.
ERBB2 activates SHC1 group and PIK3CA group.
NCOA3/MED1/CARM1 binds SRC.
SRC activates ESR1/ESR2, NCOA3/MED1/CARM1 and FOS/JUN/SP1 by phosphorylation.
MAPK14 group (MAPK14, MAPK13, MAPK11, MAPK12) activates ESR1/ESR2, NCOA3/MED1/CARM1 and FOS/JUN/SP1 by phosphorylation.
JAG1/JAG2 activates NOTCH1 group (NOTCH1, NOTCH2, NOTCH3, NOTCH4).
BCL2 inhibits BAX, BAD and BIK.
MAPK9/MAPK10/MAPK8 activates ESR1/ESR2, NCOA3/MED1/CARM1 and FOS/JUN/SP1 by phosphorylation.
MDM2 inhibits TP53.
TP53 activates 110147455 [CDKN2A], CDKN2C, CDKN1A and CDKN1B.
CDKN1A inhibits CDK4.
CDK4 inhibits RB1.
RB1 inhibits E2F1/E2F2/E2F3.
110147455 [CDKN2A] inhibits CDK4.
CDKN1B inhibits CDK4.
CDKN2C inhibits CDK4.
CCND1 activates CDK4.
DLL4/DLL3/DLL1 activates NOTCH1 group.

## Genes
PIK3CA (110128409): phosphatidylinositol-4,5-bisphosphate 3-kinase catalytic subunit alpha/beta/delta [K00922; EC 2.7.1.153]
PIK3CD (110133401): phosphatidylinositol-4,5-bisphosphate 3-kinase catalytic subunit alpha/beta/delta [K00922; EC 2.7.1.153]
MMP2 (110141582): matrix metalloproteinase-2 (gelatinase A) [K01398; EC 3.4.24.24]
CDK4 (110124902): cyclin-dependent kinase 4 [K02089; EC 2.7.11.22]
BAD (110143615): Bcl-2-antagonist of cell death [K02158]
BAX (110132352): apoptosis regulator BAX [K02159]
BCL2 (110145364): apoptosis regulator Bcl-2 [K02161]
NOTCH1 (110134158): Notch 1 [K02599]
PIK3R3 (110127085): phosphoinositide-3-kinase regulatory subunit alpha/beta/delta [K02649]
PIK3R2 (110131686): phosphoinositide-3-kinase regulatory subunit alpha/beta/delta [K02649]
PIK3R1 (110151992): phosphoinositide-3-kinase regulatory subunit alpha/beta/delta [K02649]
HRAS (110149624): GTPase HRas [K02833]
SOS2 (110141951): son of sevenless [K03099]
SOS1 (110144117): son of sevenless [K03099]
GPER1 (110130406): G-protein coupled estrogen receptor 1 [K04246]
PRKACB (110135917): protein kinase A [K04345; EC 2.7.11.11]
PRKACA (110152813): protein kinase A [K04345; EC 2.7.11.11]
EGFR (110135620): epidermal growth factor receptor [K04361; EC 2.7.10.1]
GRB2 (110132416): growth factor receptor-bound protein 2 [K04364]
BRAF (110140778): B-Raf proto-oncogene serine/threonine-protein kinase [K04365; EC 2.7.11.1]
RAF1 (110124147): RAF proto-oncogene serine/threonine-protein kinase [K04366; EC 2.7.11.1]
MAP2K1 (110126920): mitogen-activated protein kinase kinase 1 [K04368; EC 2.7.12.2]
MAP2K2 (110138343): mitogen-activated protein kinase kinase 2 [K04369; EC 2.7.12.2]
MAPK3 (110131754): mitogen-activated protein kinase 1/3 [K04371; EC 2.7.11.24]
110134021: mitogen-activated protein kinase 1/3 [K04371; EC 2.7.11.24]
MAPK1 (110147721): mitogen-activated protein kinase 1/3 [K04371; EC 2.7.11.24]
FOS (110140141): proto-oncogene protein c-fos [K04379]
MAPK9 (110124700): mitogen-activated protein kinase 8/9/10 (c-Jun N-terminal kinase) [K04440; EC 2.7.11.24]
MAPK10 (110142760): mitogen-activated protein kinase 8/9/10 (c-Jun N-terminal kinase) [K04440; EC 2.7.11.24]
MAPK8 (110152500): mitogen-activated protein kinase 8/9/10 (c-Jun N-terminal kinase) [K04440; EC 2.7.11.24]
MAPK14 (110126246): p38 MAP kinase [K04441; EC 2.7.11.24]
MAPK13 (110126266): p38 MAP kinase [K04441; EC 2.7.11.24]
MAPK11 (110130173): p38 MAP kinase [K04441; EC 2.7.11.24]
MAPK12 (110130210): p38 MAP kinase [K04441; EC 2.7.11.24]
JUN (110145522): transcription factor AP-1 [K04448]
TP53 (110121763): tumor protein p53 [K04451]
AKT1 (110139687): RAC serine/threonine-protein kinase [K04456; EC 2.7.11.1]
AKT3 (110144907): RAC serine/threonine-protein kinase [K04456; EC 2.7.11.1]
AKT2 (110150104): RAC serine/threonine-protein kinase [K04456; EC 2.7.11.1]
CCND1 (110141465): G1/S-specific cyclin-D1 [K04503]
GNAS (110145034): guanine nucleotide-binding protein G(s) subunit alpha [K04632]
110145035: guanine nucleotide-binding protein G(s) subunit alpha [K04632]
NCOR1 (110138937): nuclear receptor co-repressor 1 [K04650]
SP1 (110138233): transcription factor Sp1 [K04684]
RPS6KB2 (110133656): ribosomal protein S6 kinase beta [K04688; EC 2.7.11.1]
RPS6KB1 (110147287): ribosomal protein S6 kinase beta [K04688; EC 2.7.11.1]
ERBB2 (110139962): (RefSeq) receptor tyrosine-protein kinase erbB-2 [K05083; EC 2.7.10.1]
IGF1R (110148753): (RefSeq) insulin-like growth factor 1 receptor [K05087; EC 2.7.10.1]
IGF1 (110129456): insulin-like growth factor 1 [K05459]
ABCB11 (110149899): ATP-binding cassette, subfamily B (MDR/TAP), member 11 [K05664]
SRC (110136408): tyrosine-protein kinase Src [K05704; EC 2.7.10.2]
PTK2 (110141243): focal adhesion kinase 1 [K05725; EC 2.7.10.2]
CARM1 (110142855): type I protein arginine methyltransferase [K05931; EC 2.1.1.319]
DLL4 (110127389): delta [K06051]
DLL3 (110134516): delta [K06051]
DLL1 (110135052): delta [K06051]
JAG1 (110141721): (RefSeq) protein jagged-1 [K06052]
SHC1 (110149767): SHC-transforming protein 1 [K06279]
RB1 (110126700): retinoblastoma-associated protein [K06618]
E2F3 (110126238): transcription factor E2F3 [K06620]
110147455: cyclin-dependent kinase inhibitor 2A [K06621]
CDKN2C (110146397): cyclin-dependent kinase inhibitor 2C [K06622]
CDKN1B (110131260): cyclin-dependent kinase inhibitor 1B [K06624]
CDKN1A (110126257): cyclin-dependent kinase inhibitor 1A [K06625]
MDM2 (110134341): E3 ubiquitin-protein ligase Mdm2 [K06643; EC 2.3.2.27]
MTOR (110136357): serine/threonine-protein kinase mTOR [K07203; EC 2.7.11.1]
KRAS (110147304): GTPase KRas [K07827]
NRAS (110126290): GTPase NRas [K07828]
ADCY1 (110151950): adenylate cyclase 1 [K08041; EC 4.6.1.1]
ADCY2 (110132453): adenylate cyclase 2 [K08042; EC 4.6.1.1]
ADCY3 (110122844): adenylate cyclase 3 [K08043; EC 4.6.1.1]
ADCY4 (110129558): adenylate cyclase 4 [K08044; EC 4.6.1.1]
ADCY5 (110142129): adenylate cyclase 5 [K08045; EC 4.6.1.1]
ADCY6 (110133181): adenylate cyclase 6 [K08046; EC 4.6.1.1]
ADCY7 (110150599): adenylate cyclase 7 [K08047; EC 4.6.1.1]
ADCY8 (110125904): adenylate cyclase 8 [K08048; EC 4.6.1.1]
ADCY9 (110151852): adenylate cyclase 9 [K08049; EC 4.6.1.1]
HBEGF (110129337): heparin-binding EGF-like growth factor [K08523]
ESR1 (110127060): estrogen receptor alpha [K08550]
ESR2 (110151054): estrogen receptor beta [K08551]
ARAF (110148464): A-Raf proto-oncogene serine/threonine-protein kinase [K08845; EC 2.7.11.1]
E2F2 (110125509): transcription factor E2F2 [K09389]
NCOA3 (110133365): nuclear receptor coactivator 3 [K11256; EC 2.3.1.48]
MED1 (110142532): mediator of RNA polymerase II transcription subunit 1 [K15144]
SHC2 (110142284): SHC-transforming protein 2 [K17447]
SHC3 (110147051): SHC-transforming protein 3 [K17448]
SHC4 (110135943): SHC-transforming protein 4 [K17449]
E2F1 (110143013): transcription factor E2F1 [K17454]
BIK (110130813): Bcl-2-interacting killer [K18452]
NOTCH2 (110141736): Notch 2 [K20994]
NOTCH3 (110124568): Notch 3 [K20995]
NOTCH4 (110147763): Notch 4 [K20996]
JAG2 (110139664): jagged-2 [K21635]

This pathway is Endocrine resistance - Odocoileus virginianus (white-tailed deer).
KEGG pathway ovr01522
Class: Human Diseases > Drug resistance: antineoplastic

Endocrine therapy is a key treatment strategy to control or eradicate hormone-responsive breast cancer. The most commonly used endocrine therapy agents are selective estrogen receptor modulators (SERMs, e.g. tamoxifen), estrogen synthesis inhibitors (e.g. aromatase inhibitors (AIs) such as anastrozole, letrozole, and exemestane), and selective estrogen receptor down-regulators (SERDs, e.g. fulvestrant). However, resistance to these agents has become a major clinical obstacle. Mechanisms of endocrine resistance include loss of ER-alpha expression, altered expression of coactivators or coregulators that play a critical role in ER-mediated gene transcription, ligand-independent growth factor signaling cascades that activate kinases and ER-phosphorylation, altered availability of active tamoxifen metabolites regulated by drug-metabolizing enzymes, such as CYP2D6, and deregulation of the cell cycle and apoptotic machinery.
